Peroxisome - Paenibacillus swuensis
KEGG pathway pswu04146
Organism: Paenibacillus swuensis (Prokaryotes > Bacteria > Bacilli > Paenibacillus)
Derived from the reference map by orthology, which does not show that the pathway is active here.
Only part of this genome's gene assignments is listed here.
Class: Cellular Processes > Transport and catabolism

[Genes]
SY83_21560: isocitrate dehydrogenase [K00031; EC 1.1.1.42]
SY83_04060: hypothetical protein [K00477; EC 1.14.11.18]
SY83_07030: hypothetical protein [K00477; EC 1.14.11.18]
SY83_19975: phytanoyl-CoA dioxygenase [K00477; EC 1.14.11.18]
SY83_21005: phytanoyl-CoA dioxygenase [K00477; EC 1.14.11.18]
SY83_21030: phytanoyl-CoA dioxygenase [K00477; EC 1.14.11.18]
SY83_22010: phytanoyl-CoA dioxygenase [K00477; EC 1.14.11.18]
SY83_03960: hypothetical protein [K01897; EC 6.2.1.3]
SY83_17385: long-chain fatty acid--CoA ligase [K01897; EC 6.2.1.3]
SY83_02815: superoxide dismutase [K04564; EC 1.15.1.1]
SY83_07235: hypothetical protein [K04565; EC 1.15.1.1]
